Phenylalanine, tyrosine and tryptophan biosynthesis - Clostridium septicum
KEGG pathway csep00400
Organism: Clostridium septicum (Prokaryotes > Bacteria > Clostridia > Clostridium)
The steps and any description are KEGG's general ones. This genome's genes are matched to them by orthology.
Class: Metabolism > Amino acid metabolism

Shikimate pathway, phosphoenolpyruvate + erythrose-4P => chorismate (module M00022, partly present)
1) Phosphoenolpyruvate + D-Erythrose 4-phosphate => 2-Dehydro-3-deoxy-D-arabino-heptonate 7-phosphate. Phosphoenolpyruvate + D-Erythrose 4-phosphate + H2O <=> 2-Dehydro-3-deoxy-D-arabino-heptonate 7-phosphate + Orthophosphate (R01826, EC 2.5.1.54). Catalysed by 3-deoxy-7-phosphoheptulonate synthase: aroF (CP523_11375), aroF (CP523_11415).
2) 2-Dehydro-3-deoxy-D-arabino-heptonate 7-phosphate => 3-Dehydroquinate. 2-Dehydro-3-deoxy-D-arabino-heptonate 7-phosphate <=> 3-Dehydroquinate + Orthophosphate (R03083, EC 4.2.3.4). Catalysed by 3-dehydroquinate synthase: CP523_11380.
3) 3-Dehydroquinate <=> 3-Dehydroshikimate. 3-Dehydroquinate <=> 3-Dehydroshikimate + H2O (R03084, EC 4.2.1.10). Catalysed by 3-dehydroquinate dehydratase II: aroQ (CP523_11410).
4) 3-Dehydroshikimate <=> Shikimate. Reaction R02413. No gene is listed for this step.
5) Shikimate => Shikimate 3-phosphate. ATP + Shikimate <=> ADP + Shikimate 3-phosphate (R02412, EC 2.7.1.71). Catalysed by shikimate kinase: CP523_11405.
6) Shikimate 3-phosphate <=> 5-O-(1-Carboxyvinyl)-3-phosphoshikimate. Phosphoenolpyruvate + Shikimate 3-phosphate <=> Orthophosphate + 5-O-(1-Carboxyvinyl)-3-phosphoshikimate (R03460, EC 2.5.1.19). Catalysed by 3-phosphoshikimate 1-carboxyvinyltransferase: aroA (CP523_11385).
7) 5-O-(1-Carboxyvinyl)-3-phosphoshikimate => Chorismate. 5-O-(1-Carboxyvinyl)-3-phosphoshikimate <=> Chorismate + Orthophosphate (R01714, EC 4.2.3.5). Catalysed by chorismate synthase: CP523_11390.

Phenylalanine biosynthesis, chorismate => phenylpyruvate => phenylalanine (module M00024, partly present)
1) Chorismate <=> Prephenate (R01715, EC 5.4.99.5). Catalysed by chorismate mutase: CP523_02470, CP523_08245; chorismate mutase / prephenate dehydratase: CP523_11395.
2) Prephenate => Phenylpyruvate. Prephenate <=> Phenylpyruvate + H2O + CO2 (R01373, EC 4.2.1.51). Catalysed by chorismate mutase / prephenate dehydratase: CP523_11395.
3) Phenylpyruvate <=> L-Phenylalanine. L-Phenylalanine + 2-Oxoglutarate <=> Phenylpyruvate + L-Glutamate (R00694, EC 2.6.1.1, 2.6.1.9). Catalysed by aspartate aminotransferase: CP523_02785; histidinol-phosphate aminotransferase: CP523_06400, CP523_11815, hisC (CP523_13030).

Tyrosine biosynthesis, chorismate => HPP => tyrosine (module M00025, partly present)
1) Chorismate <=> Prephenate. Reaction R01715 (CP523_02470, CP523_08245, CP523_11395), as in step 1 of module M00024.
2) Prephenate <=> 3-(4-Hydroxyphenyl)pyruvate. Prephenate + NAD+ <=> 3-(4-Hydroxyphenyl)pyruvate + CO2 + NADH + H+ (R01728, EC 1.3.1.12). Catalysed by prephenate dehydrogenase: CP523_11420.
3) 3-(4-Hydroxyphenyl)pyruvate <=> L-Tyrosine. L-Tyrosine + 2-Oxoglutarate <=> 3-(4-Hydroxyphenyl)pyruvate + L-Glutamate (R00734, EC 2.6.1.1, 2.6.1.9). Catalysed by aspartate aminotransferase: CP523_02785; histidinol-phosphate aminotransferase: CP523_06400, CP523_11815, hisC.

Further reactions
  L-Arogenate => L-Phenylalanine. L-Arogenate <=> L-Phenylalanine + H2O + CO2 (R00691, EC 4.2.1.51). Catalysed by chorismate mutase / prephenate dehydratase: CP523_11395.
